Polyamine metabolism > polyamine conjugation > spermidine hydroxycinnamoyl transferase
Populus trichocarpa, MapMan bin assignment (PLAZA 5.0)

Identifier: 8.4.2
Parent bin: Polyamine metabolism > polyamine conjugation

Genes assigned to this bin (2):
- LOC7489456 (spermidine hydroxycinnamoyl transferase)
- LOC18100471 (spermidine hydroxycinnamoyl transferase)
